Organism: Punica granatum
Source: MapMan bin assignment (PLAZA 5.0)

Multi-functional transporter (2):
PGR102G2319, PGR119G0892

MapMan bin: Phytohormone action > gibberellin > transport
Identifier: 11.6.4
Parent bin: Phytohormone action > gibberellin
Child terms with annotated genes: Phytohormone action > gibberellin > transport > multi-functional transporter (NPF3.1) (2)
